K4C1A9
Organism: Solanum lycopersicum

Receptors in cell-cell communication lists:
K4D6P9: listed by PlantPhoneDB; from orthologs